MapMan bin: Amino acid metabolism > degradation > arginine > arginase
Species: Brassica rapa
Database: MapMan bin assignment (PLAZA 5.0)
Identifier: 4.2.1.1
Parent bin: Amino acid metabolism > degradation > arginine

Genes assigned to this bin (1):
- BraA03t12035Z
